Amino sugar and nucleotide sugar metabolism - Actinobacillus pleuropneumoniae L20 (serotype 5b)
KEGG pathway apl00520
Organism: Actinobacillus pleuropneumoniae L20 (serotype 5b) (Prokaryotes > Bacteria > other Gammaproteobacteria > Actinobacillus)
Projected from a reference pathway through KEGG orthologs, so not all of it need apply to this organism.
Class: Metabolism > Glycan biosynthesis and metabolism

## UDP-MurNAc biosynthesis, Fru-6P => UDP-MurNAc (module M00995, complete in this genome)
1. D-Fructose 6-phosphate => D-Glucosamine 6-phosphate. L-Glutamine + D-Fructose 6-phosphate <=> L-Glutamate + D-Glucosamine 6-phosphate (R00768, EC 2.6.1.16). Catalysed by glutamine---fructose-6-phosphate transaminase (isomerizing): glmS (APL_1631).
2. D-Glucosamine 6-phosphate <=> alpha-D-Glucosamine 1-phosphate. alpha-D-Glucosamine 1-phosphate <=> D-Glucosamine 6-phosphate (R02060, EC 5.4.2.10). Catalysed by phosphoglucosamine mutase: mrsA (APL_1454).
3. alpha-D-Glucosamine 1-phosphate => N-Acetyl-alpha-D-glucosamine 1-phosphate. Acetyl-CoA + alpha-D-Glucosamine 1-phosphate <=> CoA + N-Acetyl-alpha-D-glucosamine 1-phosphate (R05332, EC 2.3.1.157). Catalysed by bifunctional UDP-N-acetylglucosamine pyrophosphorylase / glucosamine-1-phosphate N-acetyltransferase: glmU (APL_0588).
4. N-Acetyl-alpha-D-glucosamine 1-phosphate => UDP-N-acetyl-alpha-D-glucosamine. UTP + N-Acetyl-alpha-D-glucosamine 1-phosphate <=> Diphosphate + UDP-N-acetyl-alpha-D-glucosamine (R00416, EC 2.7.7.23). Catalysed by bifunctional UDP-N-acetylglucosamine pyrophosphorylase / glucosamine-1-phosphate N-acetyltransferase: glmU.
5. UDP-N-acetyl-alpha-D-glucosamine => UDP-N-acetyl-3-(1-carboxyvinyl)-D-glucosamine. Phosphoenolpyruvate + UDP-N-acetyl-alpha-D-glucosamine <=> UDP-N-acetyl-3-(1-carboxyvinyl)-D-glucosamine + Orthophosphate (R00660, EC 2.5.1.7). Catalysed by UDP-N-acetylglucosamine 1-carboxyvinyltransferase: murA (APL_1286).
6. UDP-N-acetyl-3-(1-carboxyvinyl)-D-glucosamine => UDP-N-acetylmuramate. UDP-N-acetylmuramate + NAD+ <=> UDP-N-acetyl-3-(1-carboxyvinyl)-D-glucosamine + NADH + H+ (R03191, EC 1.3.1.98). Catalysed by UDP-N-acetylmuramate dehydrogenase: murB (APL_1851). Alternatively: UDP-N-acetylmuramate + NADP+ <=> UDP-N-acetyl-3-(1-carboxyvinyl)-D-glucosamine + NADPH + H+ (R03192, EC 1.3.1.98). Catalysed by UDP-N-acetylmuramate dehydrogenase: murB.

## UDP-Gal biosynthesis, Gal => UDP-Gal (module M00554, complete in this genome)
1. alpha-D-Galactose => alpha-D-Galactose 1-phosphate. ATP + alpha-D-Galactose <=> ADP + alpha-D-Galactose 1-phosphate (R01092, EC 2.7.1.6). Catalysed by galactokinase: galK (APL_0995).
2. alpha-D-Galactose 1-phosphate <=> UDP-alpha-D-galactose. UDP-glucose + alpha-D-Galactose 1-phosphate <=> D-Glucose 1-phosphate + UDP-alpha-D-galactose (R00955, EC 2.7.7.12). Catalysed by UDPglucose--hexose-1-phosphate uridylyltransferase: galT (APL_0994).

## UDP-Galf biosynthesis, UDP-Glc => UDP-Galf (module M01004, complete in this genome)
1. UDP-glucose <=> UDP-alpha-D-galactose (R00291, EC 5.1.3.2). Catalysed by UDP-glucose 4-epimerase: galE (APL_1301).
2. UDP-alpha-D-galactose <=> UDP-alpha-D-galactofuranose (R00505, EC 5.4.99.9). Catalysed by UDP-galactopyranose mutase: rfbD (APL_1467).

## GDP-Man biosynthesis, Fru-6P => GDP-Man (module M01000, partly present)
1. D-Fructose 6-phosphate <=> D-Mannose 6-phosphate. D-Mannose 6-phosphate <=> D-Fructose 6-phosphate (R00772, EC 5.3.1.8). Catalysed by mannose-6-phosphate isomerase: manA (APL_1395).
2. D-Mannose 6-phosphate <=> D-Mannose 1-phosphate (R01818, EC 5.4.2.8). Catalysed by phosphomannomutase: pgm (APL_0591), manB (APL_0652).
3. D-Mannose 1-phosphate <=> GDP-mannose. Reaction R00885. No gene is listed for this step.

## Further reactions
1,6-Anhydro-N-acetyl-beta-muramate => N-Acetylmuramic acid 6-phosphate. ATP + 1,6-Anhydro-N-acetyl-beta-muramate + H2O <=> ADP + N-Acetylmuramic acid 6-phosphate (R12755, EC 2.7.1.170). Catalysed by anhydro-N-acetylmuramic acid kinase: anmK (APL_1535).
D-Glucose 1-phosphate <=> UDP-glucose. UTP + D-Glucose 1-phosphate <=> Diphosphate + UDP-glucose (R00289, EC 2.7.7.9). Catalysed by UTP--glucose-1-phosphate uridylyltransferase: galU (APL_0651).
N-Acetyl-D-glucosamine => N-Acetyl-D-glucosamine 6-phosphate. ATP + N-Acetyl-D-glucosamine <=> ADP + N-Acetyl-D-glucosamine 6-phosphate (R01201, EC 2.7.1.59). Catalysed by N-acetylglucosamine kinase: APL_0416.
D-Glucosamine 6-phosphate => D-Fructose 6-phosphate. D-Glucosamine 6-phosphate + H2O <=> D-Fructose 6-phosphate + Ammonia (R00765, EC 3.5.99.6). Catalysed by glucosamine-6-phosphate deaminase: nagB (APL_1755).
UDP-N-acetyl-alpha-D-glucosamine <=> UDP-N-acetyl-D-mannosamine (R00420, EC 5.1.3.14). Catalysed by UDP-N-acetylglucosamine 2-epimerase (non-hydrolysing): wecB (APL_1552).
N-Acetyl-D-mannosamine => N-Acetyl-D-mannosamine 6-phosphate. ATP + N-Acetyl-D-mannosamine <=> ADP + N-Acetyl-D-mannosamine 6-phosphate (R02705, EC 2.7.1.60). Catalysed by N-acylmannosamine kinase: nanK (APL_1753).
N-Acetyl-D-mannosamine 6-phosphate <=> N-Acetyl-D-glucosamine 6-phosphate. N-Acetyl-D-glucosamine 6-phosphate <=> N-Acetyl-D-mannosamine 6-phosphate (R02087, EC 5.1.3.9). Catalysed by N-acylglucosamine-6-phosphate 2-epimerase: nanE (APL_1752).
N-Acetyl-D-glucosamine 6-phosphate => D-Glucosamine 6-phosphate. N-Acetyl-D-glucosamine 6-phosphate + H2O <=> D-Glucosamine 6-phosphate + Acetate (R02059, EC 3.5.1.25). Catalysed by N-acetylglucosamine-6-phosphate deacetylase: nagA (APL_1756).
N-Acetyl-D-glucosamine => N-Acetyl-D-glucosamine 6-phosphate. Protein N(pi)-phospho-L-histidine + N-Acetyl-D-glucosamine <=> Protein histidine + N-Acetyl-D-glucosamine 6-phosphate (R05199, EC 2.7.1.193). Catalysed by sugar PTS system EIIA component: crr (APL_1324).
Chitobiose => N-Acetyl-D-glucosamine. Chitobiose + H2O <=> 2 N-Acetyl-D-glucosamine (R00022, EC 3.2.1.52). Catalysed by beta-N-acetylhexosaminidase: nagZ (APL_1111); hexosaminidase: APL_1096.
N-Acetylmuramic acid 6-phosphate <=> N-Acetyl-D-glucosamine 6-phosphate. (R)-Lactate + N-Acetyl-D-glucosamine 6-phosphate <=> N-Acetylmuramic acid 6-phosphate + H2O (R08555, EC 4.2.1.126). Catalysed by N-acetylmuramic acid 6-phosphate etherase: APL_1536.
N-Acetylmuramate => N-Acetylmuramic acid 6-phosphate. N-Acetylmuramate + Protein N(pi)-phospho-L-histidine <=> N-Acetylmuramic acid 6-phosphate + Protein histidine (R08559, EC 2.7.1.192). Catalysed by sugar PTS system EIIA component: crr.
alpha-D-Glucose 6-phosphate <=> beta-D-Fructose 6-phosphate (R02740, EC 5.3.1.9). Catalysed by glucose-6-phosphate isomerase: pgi (APL_1137).
alpha-D-Glucose 6-phosphate <=> D-Fructose 6-phosphate (R13199, EC 5.3.1.9). Catalysed by glucose-6-phosphate isomerase: pgi.
D-Glucose 1-phosphate <=> ADP-glucose. ATP + D-Glucose 1-phosphate <=> Diphosphate + ADP-glucose (R00948, EC 2.7.7.27). Catalysed by glucose-1-phosphate adenylyltransferase: glgC (APL_0348).
UDP-L-arabinose <=> UDP-L-arabinofuranose (R09009, EC 5.4.99.9). Catalysed by UDP-galactopyranose mutase: rfbD.
D-Mannose => D-Mannose 6-phosphate. Protein N(pi)-phospho-L-histidine + D-Mannose <=> Protein histidine + D-Mannose 6-phosphate (R02630, EC 2.7.1.191). Catalysed by mannose PTS system EIIAB component: APL_1391, APL_1662; mannose PTS system EIIC component: ptnC (APL_1392), APL_1661; mannose PTS system EIID component: ptnD (APL_1393), APL_1660.
D-Fructose => D-Fructose 6-phosphate. ATP + D-Fructose <=> ADP + D-Fructose 6-phosphate (R00760, EC 2.7.1.4). Catalysed by fructokinase: scrK (APL_2034).
D-Glucose => alpha-D-Glucose 6-phosphate. Protein N(pi)-phospho-L-histidine + D-Glucose <=> Protein histidine + alpha-D-Glucose 6-phosphate (R02738, EC 2.7.1.199). Catalysed by sugar PTS system EIIA component: crr.

## Compounds on the reference map, across all species
UDP-glucose; D-Glucose; UDP-N-acetyl-alpha-D-glucosamine; UDP-alpha-D-galactose; D-Fructose 6-phosphate; D-Fructose; GDP-mannose; D-Glucose 1-phosphate; N-Acetyl-D-glucosamine; D-Mannose; UDP-glucuronate; D-Xylose; UDP-D-xylose; D-Glucuronate; UDP-N-acetyl-D-galactosamine; D-Arabinose; L-Arabinose; alpha-D-Glucose; D-Mannose 6-phosphate; GDP-L-fucose; D-Glucosamine; D-Galacturonate; D-Glucosamine 6-phosphate; N-Acetyl-D-glucosamine 6-phosphate; GDP-glucose; alpha-D-Galactose 1-phosphate; Chitin; ADP-glucose; CDP-glucose; UDP-D-galacturonate; D-Mannose 1-phosphate; N-Acetyl-D-mannosamine; alpha-D-Glucose 6-phosphate; Pectin; Chitosan; dTDP-glucose; UDP-L-arabinose; GDP-D-mannuronate; alpha-D-Galactose; L-Fucose; UDP-N-acetylmuramate; N-Acetyl-D-galactosamine; UDP-N-acetyl-D-mannosamine; UDP-apiose; Chitobiose; D-Galactosamine; GDP-L-galactose; 1,4-beta-D-Xylan; Arabinan; N-Acetylmuramate; L-Fucose 1-phosphate; UDP-alpha-D-galactofuranose; alpha-D-Xylose 1-phosphate; beta-L-Arabinose 1-phosphate; 1-Phospho-alpha-D-galacturonate; N-Acetyl-D-mannosamine 6-phosphate; N-Acetyl-alpha-D-glucosamine 1-phosphate; UDP-N-acetyl-3-(1-carboxyvinyl)-D-glucosamine; D-Glucuronate 1-phosphate; D-Glucosaminide; alpha-D-Glucosamine 1-phosphate; N-Acetyl-D-galactosamine 6-phosphate; D-Galactosamine 6-phosphate; UDP-6-sulfoquinovose; GDP-L-gulose; alpha-D-Arabinopyranose 1-phosphate; N-Acetylmuramic acid 6-phosphate; GDP-D-arabinopyranose; N-Acetyl-alpha-D-galactosamine 1-phosphate; UDP-L-arabinofuranose; 1,6-Anhydro-N-acetyl-beta-muramate; N-Acetylmuramic acid alpha-1-phosphate; alpha-D-Galactosamine 1-phosphate

## Modules complete in this genome
UDP-Gal biosynthesis, Gal => UDP-Gal (M00554)
UDP-GlcNAc biosynthesis, prokaryotes, Fru-6P => UDP-GlcNAc (M00909)
UDP-MurNAc biosynthesis, Fru-6P => UDP-MurNAc (M00995)
UDP-Galf biosynthesis, UDP-Glc => UDP-Galf (M01004)

## Related pathways
Glycolysis / Gluconeogenesis; Pentose and glucuronate interconversions; Fructose and mannose metabolism; Galactose metabolism; Ascorbate and aldarate metabolism; Starch and sucrose metabolism; Streptomycin biosynthesis; Lipopolysaccharide biosynthesis; Biosynthesis of various nucleotide sugars; Peptidoglycan biosynthesis
